Pathway: Pentose phosphate pathway - Phenylobacterium sp. NIBR 498073
KEGG pathway phey00030
Organism: Phenylobacterium sp. NIBR 498073 (Prokaryotes > Bacteria > Alphaproteobacteria > Phenylobacterium)
Genes are placed on KEGG's reference pathway by orthology. The organism may not use every step.
Only part of this genome's gene assignments is listed here.
Class: Metabolism > Carbohydrate metabolism

## Pentose phosphate pathway, non-oxidative phase, fructose-6P => ribose-5P (module M00007, complete in this genome)
1) D-Fructose 6-phosphate + D-Glyceraldehyde 3-phosphate <=> D-Erythrose 4-phosphate + D-Xylulose 5-phosphate (R01067, EC 2.2.1.1). Catalysed by transketolase: tkt (O4N75_03160).
2) D-Erythrose 4-phosphate + D-Fructose 6-phosphate <=> Sedoheptulose 7-phosphate + D-Glyceraldehyde 3-phosphate. Sedoheptulose 7-phosphate + D-Glyceraldehyde 3-phosphate <=> D-Erythrose 4-phosphate + D-Fructose 6-phosphate (R08575, EC 2.2.1.2). Catalysed by transaldolase: fsa (O4N75_20875).
3) Sedoheptulose 7-phosphate + D-Glyceraldehyde 3-phosphate <=> D-Ribose 5-phosphate + D-Xylulose 5-phosphate (R01641, EC 2.2.1.1). Catalysed by transketolase: tkt.
4) D-Xylulose 5-phosphate <=> D-Ribulose 5-phosphate. D-Ribulose 5-phosphate <=> D-Xylulose 5-phosphate (R01529, EC 5.1.3.1). Catalysed by ribulose-phosphate 3-epimerase: rpe (O4N75_00045).
5) D-Ribulose 5-phosphate <=> D-Ribose 5-phosphate. D-Ribose 5-phosphate <=> D-Ribulose 5-phosphate (R01056, EC 5.3.1.6). Catalysed by ribose 5-phosphate isomerase A: rpiA (O4N75_10285); ribose 5-phosphate isomerase B: rpiB (O4N75_15230).

## Entner-Doudoroff pathway, glucose-6P => glyceraldehyde-3P + pyruvate (module M00008, complete in this genome)
1) beta-D-Glucose 6-phosphate => D-Glucono-1,5-lactone 6-phosphate. beta-D-Glucose 6-phosphate + NADP+ <=> D-Glucono-1,5-lactone 6-phosphate + NADPH + H+ (R02736, EC 1.1.1.363, 1.1.1.49). Catalysed by glucose-6-phosphate 1-dehydrogenase: zwf (O4N75_20700).
2) D-Glucono-1,5-lactone 6-phosphate => 6-Phospho-D-gluconate. D-Glucono-1,5-lactone 6-phosphate + H2O <=> 6-Phospho-D-gluconate (R02035, EC 3.1.1.31). Catalysed by 6-phosphogluconolactonase: pgl (O4N75_20645).
3) 6-Phospho-D-gluconate => 2-Dehydro-3-deoxy-6-phospho-D-gluconate. 6-Phospho-D-gluconate <=> 2-Dehydro-3-deoxy-6-phospho-D-gluconate + H2O (R02036, EC 4.2.1.12). Catalysed by phosphogluconate dehydratase: edd (O4N75_20640).
4) 2-Dehydro-3-deoxy-6-phospho-D-gluconate <=> D-Glyceraldehyde 3-phosphate + Pyruvate (R05605, EC 4.1.2.14). Catalysed by 2-dehydro-3-deoxyphosphogluconate aldolase / (4S)-4-hydroxy-2-oxoglutarate aldolase: eda (O4N75_20630).

## Pentose phosphate pathway (Pentose phosphate cycle) (module M00004, partly present)
1) beta-D-Glucose 6-phosphate => D-Glucono-1,5-lactone 6-phosphate. Reaction R02736 (zwf), as in step 1 of module M00008. Alternatively: beta-D-Glucose 6-phosphate + NAD+ <=> D-Glucono-1,5-lactone 6-phosphate + NADH + H+ (R10907, EC 1.1.1.363). Catalysed by glucose-6-phosphate 1-dehydrogenase: zwf.
2) D-Glucono-1,5-lactone 6-phosphate => 6-Phospho-D-gluconate. Reaction R02035 (pgl), as in step 2 of module M00008.
3) 6-Phospho-D-gluconate => D-Ribulose 5-phosphate. Reaction R01528 or R10221.
4) D-Ribulose 5-phosphate <=> D-Xylulose 5-phosphate. Reaction R01529 (rpe), as in step 4 of module M00007.
5) From the product of step 3: D-Ribulose 5-phosphate <=> D-Ribose 5-phosphate. Reaction R01056 (rpiA, rpiB), as in step 5 of module M00007.
6) D-Ribose 5-phosphate + D-Xylulose 5-phosphate <=> Sedoheptulose 7-phosphate + D-Glyceraldehyde 3-phosphate. Reaction R01641 (tkt), as in step 3 of module M00007.
7) Sedoheptulose 7-phosphate + D-Glyceraldehyde 3-phosphate <=> D-Erythrose 4-phosphate + D-Fructose 6-phosphate. Reaction R08575 (fsa), as in step 2 of module M00007.
8) D-Erythrose 4-phosphate + D-Xylulose 5-phosphate <=> D-Fructose 6-phosphate + D-Glyceraldehyde 3-phosphate. Reaction R01067 (tkt), as in step 1 of module M00007.
9) D-Fructose 6-phosphate <=> alpha-D-Glucose 6-phosphate. alpha-D-Glucose 6-phosphate <=> D-Fructose 6-phosphate (R13199, EC 5.3.1.9). Catalysed by glucose-6-phosphate isomerase: pgi (O4N75_20285).
10) alpha-D-Glucose 6-phosphate <=> beta-D-Glucose 6-phosphate (R02739, EC 5.3.1.9). Catalysed by glucose-6-phosphate isomerase: pgi.

## Further reactions
D-Fructose 1,6-bisphosphate <=> D-Glyceraldehyde 3-phosphate. D-Fructose 1,6-bisphosphate <=> Glycerone phosphate + D-Glyceraldehyde 3-phosphate (R01068, EC 4.1.2.13). Catalysed by fructose-bisphosphate aldolase, class II: fba (O4N75_03135).
D-Fructose 1,6-bisphosphate => D-Fructose 6-phosphate. D-Fructose 1,6-bisphosphate + H2O <=> D-Fructose 6-phosphate + Orthophosphate (R00762, EC 3.1.3.11). Catalysed by fructose-1,6-bisphosphatase II / sedoheptulose-1,7-bisphosphatase: glpX (O4N75_12380).
alpha-D-Glucose 6-phosphate <=> beta-D-Fructose 6-phosphate (R02740, EC 5.3.1.9). Catalysed by glucose-6-phosphate isomerase: pgi.

## Modules complete in this genome
Pentose phosphate pathway, non-oxidative phase, fructose-6P => ribose-5P (M00007)
Entner-Doudoroff pathway, glucose-6P => glyceraldehyde-3P + pyruvate (M00008)
